D-glucarate degradation in Streptomyces lincolnensis

Class: Carbohydrate acid metabolism. Proteins placed by automatic annotation (unreviewed entries).

Sub-pathway: 2,5-dioxopentanoate from D-glucarate
Step 2 of 2: 5-dehydro-4-deoxyglucarate dehydratase (EC 4.2.1.41). Genes: SLINC_1216 (A0A1B1M465), SLINC_2177 (A0A1B1M6Y8), SLINC_2936 (A0A1B1M950), SLINC_7417 (A0A1B1MM03)
  5-dehydro-4-deoxy-D-glucarate + H(+) = 2,5-dioxopentanoate + CO2 + H2O [RHEA:24608]
